One subsystem of KBase model GCF_000253055.1, a genome-scale metabolic model of Thermoproteus tenax Kra 1: 3 reactions and 1 gene.
The model file names no subsystems; reactions are grouped by the subsystem or pathway that their identifiers have in BiGG, VMH, KEGG or MetaCyc, so a group may be only a fragment of its pathway.

- S-Adenosyl-L-methionine + 2 H+ + Cobalt-precorrin 2 ⇌ S-Adenosyl-homocysteine + Cobalt-precorrin 3 in the cytosol. Cobalt-precorrin-2 C(20)-methyltransferase (EC 2.1.1.151), encoded by TTX_RS05275.
- S-Adenosyl-L-methionine + 2-Demethylmenaquinone 8 → S-Adenosyl-homocysteine + H+ + Menaquinone 8 in the cytosol. S-adenosylmethione:2-demethylmenaquinone methyltransferase, no gene assigned.
- ATP + L-Tyrosine + L-Cysteine + 1-deoxy-D-xylulose5-phosphate → H2O + CO2 + PPi + AMP + L-Alanine + 2 H+ + 4-Methyl-5--2-phosphoethyl-thiazole + 4-Hydroxy-benzylalcohol in the cytosol. thiazole phosphate synthesis, no gene assigned.

Subsystem: Cofactor and Prosthetic Group Biosynthesis